# Teichoic acid biosynthesis - Skermania pinensis
KEGG pathway spin00552
Organism: Skermania pinensis (Prokaryotes > Bacteria > Actinomycetota > Skermania)
Projected from a reference pathway through KEGG orthologs, so not all of it need apply to this organism.
Class: Metabolism > Glycan biosynthesis and metabolism

[Reactions]
di-trans,poly-cis-Undecaprenyl diphosphate => di-trans,poly-cis-Undecaprenyl phosphate. di-trans,poly-cis-Undecaprenyl diphosphate + H2O <=> di-trans,poly-cis-Undecaprenyl phosphate + Orthophosphate (R05627, EC 3.6.1.27). Catalysed by undecaprenyl-diphosphatase: KV203_09810, KV203_09915.
UDP-N-acetyl-D-glucosamine + di-trans,poly-cis-Undecaprenyl phosphate => N-Acetyl-alpha-D-glucosaminyl-diphospho-ditrans,octacis-undecaprenol. UDP-N-acetyl-D-glucosamine + di-trans,poly-cis-Undecaprenyl phosphate <=> N-Acetyl-alpha-D-glucosaminyl-diphospho-ditrans,octacis-undecaprenol + UMP (R12859, EC 2.7.8.33). Catalysed by UDP-GlcNAc:undecaprenyl-phosphate/decaprenyl-phosphate GlcNAc-1-phosphate transferase: KV203_04995.
